MapMan bin: Protein translocation > nucleus > nuclear pore complex (NPC) > central subcomplex > nucleoporin (NUP58)
Species: Physcomitrium patens
Database: MapMan bin assignment (MapMan store resource 542)
Identifier: 23.5.1.6.3
Parent bin: Protein translocation > nucleus > nuclear pore complex (NPC) > central subcomplex

Genes assigned to this bin (1):
- pp3c24_6760v3.1
